Pathway: Nicotinate and nicotinamide metabolism - Trichophyton benhamiae
KEGG pathway abe00760
Organism: Trichophyton benhamiae (Eukaryotes > Fungi > Ascomycetes > Eurotiomycetes)
Genes are placed on KEGG's reference pathway by orthology. The organism may not use every step.
Class: Metabolism > Metabolism of cofactors and vitamins

## NAD biosynthesis, aspartate => quinolinate => NAD (module M00115, partly present)
1. L-Aspartate => Iminoaspartate. Reaction R00481 or R07410 or R07407. No gene is listed for this step.
2. Iminoaspartate => Quinolinate. Reaction R04292. No gene is listed for this step.
3. Quinolinate => Nicotinate D-ribonucleotide. Nicotinate D-ribonucleotide + Diphosphate + CO2 <=> Quinolinate + 5-Phospho-alpha-D-ribose 1-diphosphate (R03348, EC 2.4.2.19). Catalysed by nicotinate-nucleotide pyrophosphorylase (carboxylating): ARB_07190.
4. Nicotinate D-ribonucleotide <=> Deamino-NAD+. ATP + Nicotinate D-ribonucleotide <=> Diphosphate + Deamino-NAD+ (R03005, EC 2.7.7.1, 2.7.7.18). Catalysed by nicotinamide mononucleotide adenylyltransferase: ARB_01951; nicotinamide-nucleotide adenylyltransferase: ARB_01583.
5. Deamino-NAD+ => NAD+. ATP + Deamino-NAD+ + L-Glutamine + H2O <=> AMP + Diphosphate + NAD+ + L-Glutamate (R00257, EC 6.3.5.1). Catalysed by NAD+ synthase (glutamine-hydrolysing): ARB_05665.

## Further reactions
* Succinate semialdehyde => Succinate. Succinate semialdehyde + NAD+ + H2O <=> Succinate + NADH + H+ (R00713, EC 1.2.1.16). Catalysed by succinate-semialdehyde dehydrogenase / glutarate-semialdehyde dehydrogenase: ARB_00225.
* Succinate semialdehyde => Succinate. Succinate semialdehyde + NADP+ + H2O <=> Succinate + NADPH + H+ (R00714, EC 1.2.1.16, 1.2.1.79). Catalysed by succinate-semialdehyde dehydrogenase / glutarate-semialdehyde dehydrogenase: ARB_00225.
* Nicotinate D-ribonucleotide <=> Nicotinate. Nicotinate D-ribonucleotide + Diphosphate + ADP + Orthophosphate <=> Nicotinate + 5-Phospho-alpha-D-ribose 1-diphosphate + ATP + H2O + H+ (R01724, EC 6.3.4.21). Catalysed by nicotinate phosphoribosyltransferase: ARB_06234.
* Nicotinate D-ribonucleotide => Nicotinate D-ribonucleoside. Nicotinate D-ribonucleotide + H2O <=> Nicotinate D-ribonucleoside + Orthophosphate (R03346, EC 3.1.3.-). Catalysed by IMP and pyridine-specific 5'-nucleotidase: ARB_05991; pyrimidine and pyridine-specific 5'-nucleotidase: ARB_03827.
* Nicotinate D-ribonucleoside => Nicotinate D-ribonucleotide. Nicotinate D-ribonucleotide + ADP <=> Nicotinate D-ribonucleoside + ATP (R03347, EC 2.7.1.173). Catalysed by nicotinamide/nicotinate riboside kinase: ARB_02278.
* Nicotinate D-ribonucleoside => Nicotinate. Nicotinate D-ribonucleoside + H2O <=> Nicotinate + D-Ribose (R10046, EC 3.2.2.3). Catalysed by uridine nucleosidase: ARB_05624.
* Deamino-NAD+ => Nicotinate D-ribonucleotide. Deamino-NAD+ + H2O <=> AMP + Nicotinate D-ribonucleotide (R03004, EC 3.6.1.22). Catalysed by NAD+ diphosphatase: ARB_06873.
* NAD+ => Nicotinamide D-ribonucleotide. NAD+ + H2O <=> AMP + Nicotinamide D-ribonucleotide (R00103, EC 3.6.1.22). Catalysed by NAD+ diphosphatase: ARB_06873.
* Nicotinamide D-ribonucleotide <=> NAD+. ATP + Nicotinamide D-ribonucleotide <=> Diphosphate + NAD+ (R00137, EC 2.7.7.1, 2.7.7.18). Catalysed by nicotinamide mononucleotide adenylyltransferase: ARB_01951; nicotinamide-nucleotide adenylyltransferase: ARB_01583.
* NAD+ => NADP+. ATP + NAD+ <=> ADP + NADP+ (R00104, EC 2.7.1.23). Catalysed by NAD+ kinase: ARB_03380, ARB_05766.
* NAD+ => Nicotinamide. NAD+ + Histone N6-acetyl-L-lysine + H2O <=> Nicotinamide + Histone-L-lysine + O-Acetyl-ADP-ribose + H+ (R10633, EC 2.3.1.286). Catalysed by NAD-dependent protein deacetylase SIR2: ARB_03174, ARB_00428, ARB_05066; NAD-dependent protein deacetylase/lipoamidase sirtuin 4: ARB_01281; NAD-dependent protein deacetylase sirtuin 5: ARB_05290.
* NAD+ => Nicotinamide. NAD+ + Protein N6-acetyl-L-lysine + H2O <=> Nicotinamide + Protein lysine + O-Acetyl-ADP-ribose + H+ (R10634, EC 2.3.1.286). Catalysed by NAD-dependent protein deacetylase SIR2: ARB_03174, ARB_00428, ARB_05066; NAD-dependent protein deacetylase/lipoamidase sirtuin 4: ARB_01281; NAD-dependent protein deacetylase sirtuin 5: ARB_05290.
* NAD+ <=> NADP+. NADPH + NAD+ + H+ <=> NADP+ + NADH + H+ (R13176, EC 7.1.1.1). Catalysed by proton-translocating NAD(P)+ transhydrogenase: ARB_03686.
* Nicotinamide D-ribonucleotide => Nicotinamide-beta-riboside. Nicotinamide D-ribonucleotide + H2O <=> Nicotinamide-beta-riboside + Orthophosphate (R02323, EC 3.1.3.-). Catalysed by IMP and pyridine-specific 5'-nucleotidase: ARB_05991; pyrimidine and pyridine-specific 5'-nucleotidase: ARB_03827.
* Nicotinamide-beta-riboside => Nicotinamide. Nicotinamide-beta-riboside + H2O <=> Nicotinamide + D-Ribose (R01273, EC 3.2.2.3). Catalysed by uridine nucleosidase: ARB_05624.
* Nicotinamide-beta-riboside => Nicotinamide D-ribonucleotide. ATP + Nicotinamide-beta-riboside <=> ADP + Nicotinamide D-ribonucleotide (R02324, EC 2.7.1.22). Catalysed by nicotinamide/nicotinate riboside kinase: ARB_02278.
